A KEGG organism pathway
Organism: Hymenobacter swuensis (Prokaryotes > Bacteria > Bacteroidota > Hymenobacter)
Derived from the reference map by orthology, which does not show that the pathway is active here.

## Reaction sequence 1
(1) L-Serine <=> O-Acetyl-L-serine. L-Serine + Acetyl-CoA <=> O-Acetyl-L-serine + CoA (R00586, EC 2.3.1.30). Catalysed by serine O-acetyltransferase: Hsw_0787.
(2) O-Acetyl-L-serine + Hydrogen sulfide => L-Cysteine. O-Acetyl-L-serine + Hydrogen sulfide <=> L-Cysteine + Acetate (R00897, EC 2.5.1.47). Catalysed by cysteine synthase: Hsw_0788.

## Reaction sequence 2
(1) L-Serine + L-Homocysteine => L-Cystathionine. L-Serine + L-Homocysteine <=> L-Cystathionine + H2O (R01290, EC 4.2.1.22). Catalysed by cystathionine beta-synthase: Hsw_0648.
(2) L-Cystathionine <=> L-Cysteine. L-Cystathionine + H2O <=> L-Cysteine + Ammonia + 2-Oxobutanoate (R01001, EC 4.4.1.1). Catalysed by cystathionine gamma-lyase: Hsw_3316.

## Reaction sequence 3 (genes listed for only part of it)
(1) L-Aspartate => 4-Phospho-L-aspartate. ATP + L-Aspartate <=> ADP + 4-Phospho-L-aspartate (R00480, EC 2.7.2.4). Catalysed by aspartate kinase: Hsw_1564, Hsw_2520; bifunctional aspartokinase / homoserine dehydrogenase 1: Hsw_0013.
(2) 4-Phospho-L-aspartate => L-Aspartate 4-semialdehyde. L-Aspartate 4-semialdehyde + Orthophosphate + NADP+ <=> 4-Phospho-L-aspartate + NADPH + H+ (R02291, EC 1.2.1.11). Catalysed by aspartate-semialdehyde dehydrogenase: Hsw_3698.
(3) L-Aspartate 4-semialdehyde <=> L-Homoserine. L-Homoserine + NAD+ <=> L-Aspartate 4-semialdehyde + NADH + H+ (R01773, EC 1.1.1.3). Catalysed by homoserine dehydrogenase: Hsw_3710; bifunctional aspartokinase / homoserine dehydrogenase 1: Hsw_0013. Alternatively: L-Homoserine + NADP+ <=> L-Aspartate 4-semialdehyde + NADPH + H+ (R01775, EC 1.1.1.3). Catalysed by homoserine dehydrogenase: Hsw_3710; bifunctional aspartokinase / homoserine dehydrogenase 1: Hsw_0013.
(4) L-Homoserine <=> O-Succinyl-L-homoserine. Succinyl-CoA + L-Homoserine <=> CoA + O-Succinyl-L-homoserine (R01777, EC 2.3.1.46). Catalysed by homoserine O-acetyltransferase/O-succinyltransferase: Hsw_3709.
(5) O-Succinyl-L-homoserine => L-Cystathionine. Reaction R03260. No gene is listed for this step.
(6) From the product of step 3: L-Homoserine => O-Phospho-L-homoserine. ATP + L-Homoserine <=> ADP + O-Phospho-L-homoserine (R01771, EC 2.7.1.39). Catalysed by homoserine kinase: Hsw_0012.
(7) O-Phospho-L-homoserine => L-Cystathionine. Reaction R13363. No gene is listed for this step.
(8) L-Cystathionine => L-Homocysteine. Reaction R01286. No gene is listed for this step.
(9) L-Homocysteine => L-Methionine. 5-Methyltetrahydrofolate + L-Homocysteine <=> Tetrahydrofolate + L-Methionine (R00946, EC 2.1.1.13). Catalysed by 5-methyltetrahydrofolate--homocysteine methyltransferase: Hsw_4039.

## Reaction sequence 4 (genes listed for only part of it)
(1) L-Methionine => S-Adenosyl-L-methionine. Orthophosphate + Diphosphate + S-Adenosyl-L-methionine <=> ATP + L-Methionine + H2O (R00177, EC 2.5.1.6). Catalysed by S-adenosylmethionine synthetase: Hsw_3682.
(2) S-Adenosyl-L-methionine => S-Adenosyl-L-homocysteine. Reaction R04858. No gene is listed for this step.
(3) S-Adenosyl-L-homocysteine => L-Homocysteine. S-Adenosyl-L-homocysteine + H2O <=> Adenosine + L-Homocysteine (R00192, EC 3.13.2.1). Catalysed by adenosylhomocysteinase: Hsw_3634.
(4) L-Serine + L-Homocysteine => L-Cystathionine. Reaction R01290 (Hsw_0648), as in step 1 of reaction sequence 2.

## Further reactions
* S-Adenosyl-L-methionine => S-Adenosylmethioninamine. S-Adenosyl-L-methionine + H+ <=> S-Adenosylmethioninamine + CO2 (R00178, EC 4.1.1.50). Catalysed by S-adenosylmethionine decarboxylase: Hsw_1139.
* S-Adenosylmethioninamine => 5'-Methylthioadenosine. S-Adenosylmethioninamine + Putrescine <=> 5'-Methylthioadenosine + Spermidine (R01920, EC 2.5.1.16). Catalysed by spermidine synthase: Hsw_1135.
* Methanethiol => L-Methionine. O-Acetyl-L-homoserine + Methanethiol <=> L-Methionine + Acetate (R00651, EC 2.5.1.49). Catalysed by O-acetylhomoserine (thiol)-lyase: Hsw_3708.
* L-Homoserine => O-Acetyl-L-homoserine. Acetyl-CoA + L-Homoserine <=> CoA + O-Acetyl-L-homoserine (R01776, EC 2.3.1.31). Catalysed by homoserine O-acetyltransferase/O-succinyltransferase: Hsw_3709.
* O-Acetyl-L-homoserine => L-Homocysteine. O-Acetyl-L-homoserine + Hydrogen sulfide <=> L-Homocysteine + Acetate (R01287, EC 2.5.1.49). Catalysed by O-acetylhomoserine (thiol)-lyase: Hsw_3708.
* O-Acetyl-L-homoserine => L-Homocysteine. O-Acetyl-L-homoserine + Thiosulfate + Thioredoxin + H+ <=> L-Homocysteine + Sulfite + Thioredoxin disulfide + Acetate (R02026). Catalysed by O-acetylhomoserine (thiol)-lyase: Hsw_3708.
* 2-Oxobutanoate <=> (S)-2-Aminobutanoate. (S)-2-Aminobutanoate + 2-Oxoglutarate <=> 2-Oxobutanoate + L-Glutamate (R10991, EC 2.6.1.42). Catalysed by branched-chain amino acid aminotransferase: Hsw_2940, Hsw_3161.
* L-Cysteine <=> Pyruvate. L-Cysteine + H2O <=> Hydrogen sulfide + Pyruvate + Ammonia (R00782, EC 4.4.1.1). Catalysed by cystathionine gamma-lyase: Hsw_3316.
* 3-Sulfino-L-alanine => 3-Sulfinylpyruvate. 3-Sulfino-L-alanine + 2-Oxoglutarate <=> 3-Sulfinylpyruvate + L-Glutamate (R02619, EC 2.6.1.1). Catalysed by aspartate aminotransferase: Hsw_0605, Hsw_1055, Hsw_1894, Hsw_2887.
* L-Cysteine <=> Mercaptopyruvate. L-Cysteine + 2-Oxoglutarate <=> Mercaptopyruvate + Glutamate (R00896, EC 2.6.1.1). Catalysed by aspartate aminotransferase: Hsw_0605, Hsw_1055, Hsw_1894, Hsw_2887.
* L-Cysteate <=> 3-Sulfopyruvate. L-Cysteate + 2-Oxoglutarate <=> 3-Sulfopyruvate + L-Glutamate (R02433, EC 2.6.1.1). Catalysed by aspartate aminotransferase: Hsw_0605, Hsw_1055, Hsw_1894, Hsw_2887.
* L-Cystine => Thiocysteine. L-Cystine + H2O <=> Pyruvate + Ammonia + Thiocysteine (R02408, EC 4.4.1.1). Catalysed by cystathionine gamma-lyase: Hsw_3316.
* L-Serine => Dehydroalanine. L-Serine <=> Dehydroalanine + H2O (R00590, EC 4.3.1.17). Catalysed by L-serine dehydratase: Hsw_0298, Hsw_2272.
* O-Phospho-L-serine <=> 3-Phosphonooxypyruvate. O-Phospho-L-serine + 2-Oxoglutarate <=> 3-Phosphonooxypyruvate + L-Glutamate (R04173, EC 2.6.1.52). Catalysed by phosphoserine aminotransferase: Hsw_1855.
* 3-Phosphonooxypyruvate <=> 3-Phospho-D-glycerate. 3-Phospho-D-glycerate + NAD+ <=> 3-Phosphonooxypyruvate + NADH + H+ (R01513, EC 1.1.1.95). Catalysed by D-3-phosphoglycerate dehydrogenase / 2-oxoglutarate reductase: Hsw_0988, Hsw_2591.
* O-Phospho-L-serine => L-Cysteine. O-Phospho-L-serine + Hydrogen sulfide <=> L-Cysteine + Orthophosphate (R07274, EC 2.5.1.47). Catalysed by cysteine synthase: Hsw_0788.
* L-Methionine S-oxide => L-Methionine. L-Methionine + Thioredoxin disulfide + H2O <=> L-Methionine S-oxide + Thioredoxin (R02025, EC 1.8.4.14). Catalysed by L-methionine (R)-S-oxide reductase: Hsw_4087.
* (2R)-3-Sulfolactate <=> 3-Sulfopyruvate. (2R)-3-Sulfolactate + NAD+ <=> 3-Sulfopyruvate + NADH + H+ (R07136, EC 1.1.1.37). Catalysed by malate dehydrogenase: Hsw_0857.

## Compounds on the reference map, across all species
S-Adenosyl-L-methionine; S-Adenosyl-L-homocysteine; Pyruvate; L-Alanine; L-Aspartate; Glutathione; Sulfate; L-Serine; L-Methionine; Sulfite; L-Cysteine; 2-Oxobutanoate; L-Homocysteine; 5'-Methylthioadenosine; 3-Phospho-D-glycerate; L-Homoserine; Hydrogen sulfide; Methanethiol; L-Aspartate 4-semialdehyde; L-Cystine; L-Cysteate; 3-Sulfino-L-alanine; D-Cysteine; Mercaptopyruvate; O-Acetyl-L-serine; O-Phospho-L-serine; O-Acetyl-L-homoserine; O-Phospho-L-homoserine; O-Succinyl-L-homoserine; S-Adenosylmethioninamine; 4-Methylthio-2-oxobutanoic acid; 1-Aminocyclopropane-1-carboxylate; L-Homocystine; Thiocysteine; Dehydroalanine; L-Cystathionine; (S)-2-Aminobutanoate; L-Methionine S-oxide; 4-Phospho-L-aspartate; 5-Methylthio-D-ribose; N-Formylmethionine; 3-Phosphonooxypyruvate; S-Inosyl-L-homocysteine; S-Ribosyl-L-homocysteine; S-Methyl-5-thio-D-ribose 1-phosphate; S-Methyl-5-thio-D-ribulose 1-phosphate; Nicotianamine; Aminoacyl-L-methionine; S-Glutathionyl-L-cysteine; 3-Sulfinylpyruvate; 3-Sulfopyruvate; 3-Mercaptolactate; S-Sulfo-L-cysteine; Ethylene; 3-(Methylthio)propanoate; Sulfur dioxide; 1-Deoxy-D-xylulose 5-phosphate; HSO3-; (S)-3-Sulfolactate; (2R)-3-Sulfolactate; 1,2-Dihydroxy-5-(methylthio)pent-1-en-3-one; 2,3-Diketo-5-methylthiopentyl-1-phosphate; 2-Hydroxy-3-keto-5-methylthiopentenyl-1-phosphate; N-Acyl-L-homoserine lactone; 5'-S-Methyl-5'-thioinosine; gamma-L-Glutamyl-L-2-aminobutyrate; Ophthalmate; S-Methyl-1-thio-D-xylulose 5-phosphate

This pathway is Cysteine and methionine metabolism - Hymenobacter swuensis.
KEGG pathway hsw00270
Class: Metabolism > Amino acid metabolism

Cysteine and methionine are sulfur-containing amino acids. Cysteine is synthesized from serine through different pathways in different organism groups. In bacteria and plants, cysteine is converted from serine (via acetylserine) by transfer of hydrogen sulfide. In animals, methionine-derived homocysteine is used as sulfur source and its condensation product with serine (cystathionine) is converted to cysteine. Cysteine is metabolized to pyruvate in multiple routes. Methionine is an essential amino acid, which animals cannot synthesize. In bacteria and plants, methionine is synthesized from aspartate. S-Adenosylmethionine (SAM), synthesized from methionine and ATP, is a methyl group donor in many important transfer reactions including DNA methylation for regulation of gene expression. SAM may also be used to regenerate methionine in the methionine salvage pathway.

## Modules complete in this genome
* Cysteine biosynthesis, serine => cysteine (M00021)
* Cysteine biosynthesis, homocysteine + serine => cysteine (M00338)

## Related pathways
* Glycolysis / Gluconeogenesis; Alanine, aspartate and glutamate metabolism; Glycine, serine and threonine metabolism; Valine, leucine and isoleucine biosynthesis; Taurine and hypotaurine metabolism; Glutathione metabolism; Pyruvate metabolism; Propanoate metabolism; Pantothenate and CoA biosynthesis; Terpenoid backbone biosynthesis; Sulfur metabolism
